Dimethylallyl diphosphate biosynthesis in Tissierella pigra

Class: Isoprenoid biosynthesis. Proteins placed by automatic annotation (unreviewed entries).

Sub-pathway: dimethylallyl diphosphate from (2E)-4-hydroxy-3-methylbutenyl diphosphate
Step 1 of 1: 4-hydroxy-3-methylbut-2-enyl diphosphate reductase (EC 1.17.7.4). Genes: ispH (FYJ83_00480, A0A6N7XVX5)
  isopentenyl diphosphate + 2 oxidized [2Fe-2S]-[ferredoxin] + H2O = (2E)-4-hydroxy-3-methylbut-2-enyl diphosphate + 2 reduced [2Fe-2S]-[ferredoxin] + 2 H(+) [RHEA:24488]
  dimethylallyl diphosphate + 2 oxidized [2Fe-2S]-[ferredoxin] + H2O = (2E)-4-hydroxy-3-methylbut-2-enyl diphosphate + 2 reduced [2Fe-2S]-[ferredoxin] + 2 H(+) [RHEA:24825]
